MapMan bin: Solute transport > carrier-mediated transport > plastidial nitrite transporter (NITR2)
Species: Selaginella moellendorffii
Database: MapMan bin assignment (PLAZA 5.0)
Identifier: 24.2.23
Parent bin: Solute transport > carrier-mediated transport

Genes assigned to this bin (1):
- SMO356G0151
